A KEGG organism pathway
Organism: Sesamum indicum (sesame) (Eukaryotes > Plants > Eudicots > Sesame family)
Derived from the reference map by orthology, which does not show that the pathway is active here.

Reactions
- Crotonoyl-CoA => (S)-3-Hydroxybutanoyl-CoA. (S)-3-Hydroxybutanoyl-CoA <=> Crotonoyl-CoA + H2O (R03026, EC 4.2.1.17). Catalysed by enoyl-CoA hydratase: ECHIA (105178882).
- Acetoacetyl-CoA => Acetyl-CoA. 2 Acetyl-CoA <=> CoA + Acetoacetyl-CoA (R00238, EC 2.3.1.9). Catalysed by acetyl-CoA C-acetyltransferase: 105167406, 105178680, AACT1 (105175227).
- L-Lysine => N6-(L-1,3-Dicarboxypropyl)-L-lysine. N6-(L-1,3-Dicarboxypropyl)-L-lysine + NADP+ + H2O <=> L-Lysine + 2-Oxoglutarate + NADPH + H+ (R00716, EC 1.5.1.8). Catalysed by alpha-aminoadipic semialdehyde synthase: 105173734.
- N6-(L-1,3-Dicarboxypropyl)-L-lysine <=> L-2-Aminoadipate 6-semialdehyde. N6-(L-1,3-Dicarboxypropyl)-L-lysine + NAD+ + H2O <=> L-Glutamate + L-2-Aminoadipate 6-semialdehyde + NADH + H+ (R02313, EC 1.5.1.9). Catalysed by alpha-aminoadipic semialdehyde synthase: 105173734.
- L-2-Aminoadipate 6-semialdehyde => L-2-Aminoadipate. L-2-Aminoadipate 6-semialdehyde + NAD+ + H2O <=> L-2-Aminoadipate + NADH + H+ (R03102, EC 1.2.1.31). Catalysed by aldehyde dehydrogenase family 7 member A1: ALDH7B4 (105157813).
- L-2-Aminoadipate 6-semialdehyde => L-2-Aminoadipate. L-2-Aminoadipate 6-semialdehyde + NADP+ + H2O <=> L-2-Aminoadipate + NADPH + H+ (R03103, EC 1.2.1.31). Catalysed by aldehyde dehydrogenase family 7 member A1: ALDH7B4.
- [Dihydrolipoyllysine-residue succinyltransferase] S-glutaryldihydrolipoyllysine => Glutaryl-CoA. Glutaryl-CoA + Enzyme N6-(dihydrolipoyl)lysine <=> CoA + [Dihydrolipoyllysine-residue succinyltransferase] S-glutaryldihydrolipoyllysine (R02571, EC 2.3.1.61). Catalysed by 2-oxoglutarate dehydrogenase E2 component (dihydrolipoamide succinyltransferase): 105173879, 105173897.
- Enzyme N6-(dihydrolipoyl)lysine => Enzyme N6-(lipoyl)lysine. Enzyme N6-(dihydrolipoyl)lysine + NAD+ <=> Enzyme N6-(lipoyl)lysine + NADH + H+ (R07618, EC 1.8.1.4). Catalysed by dihydrolipoyl dehydrogenase: 105156821, 105178852, 105178905, 105172423.
- L-Pipecolate => (S)-2,3,4,5-Tetrahydropyridine-2-carboxylate. L-Pipecolate + Oxygen <=> (S)-2,3,4,5-Tetrahydropyridine-2-carboxylate + Hydrogen peroxide (R02204, EC 1.5.3.7). Catalysed by sarcosine oxidase / L-pipecolate oxidase: LOC105162390 (105162390), LOC105164917 (105164917).
- Protein lysine => Protein N6-methyl-L-lysine. Protein lysine + S-Adenosyl-L-methionine <=> Protein N6-methyl-L-lysine + S-Adenosyl-L-homocysteine (R03875, EC 2.1.1.354, 2.1.1.355, 2.1.1.356, 2.1.1.357, 2.1.1.368, 2.1.1.369, 2.1.1.60). Catalysed by [histone H3]-lysine9 N-trimethyltransferase EHMT: SUVH4 (105177488), 105164786, 105171817, 105158616; [histone H3]-lysine4/36 N-trimethyltransferase SMYD: SDG37 (105176563); [histone H3]-lysine27 N-trimethyltransferase EZH2: SWN (105165191); [histone H3]-lysine36 N-dimethyltransferase SETMAR: SDG20 (105173917); calmodulin-lysine N-methyltransferase: 105175991; [histone H3]-lysine4 N-trimethyltransferase ATXR3: LOC105178520 (105178520), LOC105178519 (105178519); [histone H3]-lysine9 N-dimethyltransferase: LOC105162817 (105162817), LOC105155786 (105155786); [histone H3]-lysine27 N-methyltransferase: ATXR6 (105160321), ATXR5 (105178107).
- Protein N6-methyl-L-lysine => Protein N6,N6-dimethyl-L-lysine. S-Adenosyl-L-methionine + Protein N6-methyl-L-lysine <=> S-Adenosyl-L-homocysteine + Protein N6,N6-dimethyl-L-lysine (R04866, EC 2.1.1.354, 2.1.1.355, 2.1.1.356, 2.1.1.357, 2.1.1.368, 2.1.1.60). Catalysed by [histone H3]-lysine9 N-trimethyltransferase EHMT: SUVH4, 105164786, 105171817, 105158616; [histone H3]-lysine4/36 N-trimethyltransferase SMYD: SDG37; [histone H3]-lysine27 N-trimethyltransferase EZH2: SWN; [histone H3]-lysine36 N-dimethyltransferase SETMAR: SDG20; calmodulin-lysine N-methyltransferase: 105175991; [histone H3]-lysine4 N-trimethyltransferase ATXR3: LOC105178520, LOC105178519; [histone H3]-lysine9 N-dimethyltransferase: LOC105162817, LOC105155786.
- Protein N6,N6-dimethyl-L-lysine => Protein N6,N6,N6-trimethyl-L-lysine. S-Adenosyl-L-methionine + Protein N6,N6-dimethyl-L-lysine <=> S-Adenosyl-L-homocysteine + Protein N6,N6,N6-trimethyl-L-lysine (R04867, EC 2.1.1.354, 2.1.1.355, 2.1.1.356, 2.1.1.60). Catalysed by [histone H3]-lysine9 N-trimethyltransferase EHMT: SUVH4, 105164786, 105171817, 105158616; [histone H3]-lysine4/36 N-trimethyltransferase SMYD: SDG37; [histone H3]-lysine27 N-trimethyltransferase EZH2: SWN; calmodulin-lysine N-methyltransferase: 105175991; [histone H3]-lysine4 N-trimethyltransferase ATXR3: LOC105178520, LOC105178519.
- 4-Trimethylammoniobutanal => 4-Trimethylammoniobutanoate. 4-Trimethylammoniobutanal + NAD+ + H2O <=> 4-Trimethylammoniobutanoate + NADH + H+ (R03283, EC 1.2.1.3). Catalysed by aldehyde dehydrogenase (NAD+): 105155310, ALDH3H1 (105159459), 105157191, 105163575, ALDH2B7 (105168246), 105156602, ALDH3F1 (105171095); aldehyde dehydrogenase family 7 member A1: ALDH7B4.

Compounds on the reference map, across all species
Acetyl-CoA; 2-Oxoglutarate; Glycine; Succinate; L-Lysine; Thiamin diphosphate; Butanoyl-CoA; Acetoacetate; 2-Oxoadipate; Acetoacetyl-CoA; L-Pipecolate; 5-Aminopentanoate; N6-(L-1,3-Dicarboxypropyl)-L-lysine; (S)-2,3,4,5-Tetrahydropyridine-2-carboxylate; Carnitine; Glutarate; Glutaryl-CoA; D-Lysine; Crotonoyl-CoA; L-2-Aminoadipate; 5-Aminopentanamide; (R)-2-Hydroxyglutarate; (3S)-3,6-Diaminohexanoate; (S)-3-Hydroxybutanoyl-CoA; 4-Trimethylammoniobutanal; 4-Trimethylammoniobutanoate; (3S,5S)-3,5-Diaminohexanoate; Procollagen 5-hydroxy-L-lysine; (3S)-3-Hydroxy-N6,N6,N6-trimethyl-L-lysine; Cadaverine; Protein lysine; N6-Acetyl-L-lysine; 5-Acetamidopentanoate; (S)-2-Hydroxyglutarate; 6-Amino-2-oxohexanoate; 5-Oxopentanoate; 5-Phosphooxy-L-lysine; (S)-5-Amino-3-oxohexanoic acid; N6,N6,N6-Trimethyl-L-lysine; D-Lysopine; L-2-Aminoadipate 6-semialdehyde; Delta1-Piperideine-2-carboxylate; 5-(D-Galactosyloxy)-L-lysine-procollagen; (2R,5S)-2,5-Diaminohexanoate; L-3-Aminobutyryl-CoA; Protein N6-methyl-L-lysine; Protein N6,N6-dimethyl-L-lysine; Protein N6,N6,N6-trimethyl-L-lysine; 6-Acetamido-2-oxohexanoate; 2-Amino-5-oxohexanoate; [Dihydrolipoyllysine-residue succinyltransferase] S-glutaryldihydrolipoyllysine; 5-Aminopentanal; Enzyme N6-(lipoyl)lysine; Enzyme N6-(dihydrolipoyl)lysine; L-Hydroxylysine; 4-Carboxy-1-hydroxybutyryl-ThPP

This pathway is Lysine degradation - Sesamum indicum (sesame).
KEGG pathway sind00310
Class: Metabolism > Amino acid metabolism

Related pathways
- Citrate cycle (TCA cycle); Lysine biosynthesis; Biotin metabolism
